A KEGG organism pathway
Organism: Pelodictyon luteolum (Prokaryotes > Bacteria > Chlorobiota > Pelodictyon)
The steps and any description are KEGG's general ones. This genome's genes are matched to them by orthology.

Reaction sequence 1
(1) UDP-glucose => UDP-glucuronate. UDP-glucose + H2O + 2 NAD+ <=> UDP-glucuronate + 2 NADH + 2 H+ (R00286, EC 1.1.1.22). Catalysed by UDPglucose 6-dehydrogenase: Plut_0956.
(2) UDP-glucuronate <=> UDP-D-galacturonate (R01385, EC 5.1.3.6). Catalysed by UDP-glucuronate 4-epimerase: Plut_1400.

Further reactions
* D-Glucuronolactone <=> D-Glucarate. D-Glucuronolactone + NAD+ + 2 H2O <=> D-Glucarate + NADH + H+ (R02957, EC 1.2.1.3). Catalysed by aldehyde dehydrogenase (NAD+): Plut_0300.
* 2,5-Dioxopentanoate <=> 2-Oxoglutarate. 2,5-Dioxopentanoate + NADP+ + H2O <=> 2-Oxoglutarate + NADPH + H+ (R00264, EC 1.2.1.3). Catalysed by aldehyde dehydrogenase (NAD+): Plut_0300.

The pathway described above: Ascorbate and aldarate metabolism - Pelodictyon luteolum
KEGG pathway plt00053
Class: Metabolism > Carbohydrate metabolism

Modules complete in this genome
* UDP-GlcA/GalA biosynthesis, UDP-Glc => UDP-GlcA => UDP-GalA (M00999)
